EMBL GEMs Lysinimicrobium rhizosphaerae NBRC 109397: Transport
Organism: Lysinimicrobium rhizosphaerae NBRC 109397
69 reactions and 68 genes.
The model file names no subsystems; reactions are grouped by the subsystem or pathway that their identifiers have in BiGG, VMH, KEGG or MetaCyc, so a group may be only a fragment of its pathway.

1. 2 Phosphoglycolate transport inout via proton symport (2PGLYCt6)
   H+ [extracellular space] + 2-Phosphoglycolate [extracellular space] <-> 2-Phosphoglycolate [cytosol] + H+ [cytosol]

2. L-arabinose transport via ABC system (ARBabc), EC 3.6.3.17
   ATP [cytosol] + H2O [cytosol] + L-Arabinose [extracellular space] -> ADP [cytosol] + L-Arabinose [cytosol] + H+ [cytosol] + Phosphate [cytosol]
   Genes: WP_082227031.1

3. L-arabinose transport via proton symport (ARBt2r)
   L-Arabinose [extracellular space] + H+ [extracellular space] <-> L-Arabinose [cytosol] + H+ [cytosol]
   Genes: WP_084830262.1

4. L asparagine reversible transport via proton symport (ASNt2r)
   L-Asparagine [extracellular space] + H+ [extracellular space] <-> L-Asparagine [cytosol] + H+ [cytosol]

5. Calcium efflux  via ABC system (CA2abc1), EC 3.6.3, 3.6.3.8
   ATP [cytosol] + Calcium [cytosol] + H2O [cytosol] -> ADP [cytosol] + H+ [cytosol] + Phosphate [cytosol] + Calcium [extracellular space]
   Genes: WP_062312720.1

6. Cadmium transport out via ABC system (CD2abc1), EC 3.6.3.46
   ATP [cytosol] + Cadmium [cytosol] + H2O [cytosol] -> ADP [cytosol] + H+ [cytosol] + Phosphate [cytosol] + Cadmium [extracellular space]
   Genes: WP_062311085.1

7. Cobalt (Co+2) transport via diffusion (extracellular to cytoplasm) (COBALTt5)
   Co2+ [cytosol] <-> Co2+ [extracellular space]

8. Cytidine transport in via proton symport (CYTDt2)
   Cytidine [extracellular space] + H+ [extracellular space] -> Cytidine [cytosol] + H+ [cytosol]

9. D-alanine transport via proton symport (DALAt2r)
   D-Alanine [extracellular space] + H+ [extracellular space] <-> D-Alanine [cytosol] + H+ [cytosol]
   Genes: WP_062311595.1

10. Dodecanoate transport via proton symport (DDCAt2pp)
   Dodecanoate (n-C12:0) [periplasm] + H+ [periplasm] -> Dodecanoate (n-C12:0) [cytosol] + H+ [cytosol]
   Genes: WP_084830046.1

11. Dextrin transport in via proton symport (DEXTRINt2)
   H+ [extracellular space] + Dextrin [extracellular space] -> H+ [cytosol] + Dextrin [cytosol]

12. Iron (II) transport via ABC system (FE2abc)
   ATP [cytosol] + H2O [cytosol] + Fe2+ [extracellular space] -> ADP [cytosol] + Fe2+ [cytosol] + H+ [cytosol] + Phosphate [cytosol]
   Genes: WP_062314691.1

13. Ferric iron uptake, plasma membrane (FE3t)
   Fe3+ [extracellular space] -> Fe3+ [cytosol]
   Genes: WP_062310744.1 and WP_062310747.1 and WP_062310749.1

14. Folate transport via proton simport (FOLt)
   H+ [extracellular space] + Folate [extracellular space] <-> H+ [cytosol] + Folate [cytosol]

15. D-fructose transport via PEP:Pyr PTS (FRUpts)
   Phosphoenolpyruvate [cytosol] + D-Fructose [extracellular space] -> D-Fructose 1-phosphate [cytosol] + Pyruvate [cytosol]
   Genes: WP_062310933.1 or (WP_062310933.1 and WP_062310938.1) or (WP_062310933.1 and WP_062310935.1 and WP_062310938.1)

16. D-fructose transport in via proton symport (periplasm) (FRUt3)
   D-Fructose [periplasm] + H+ [periplasm] -> D-Fructose [cytosol] + H+ [cytosol]
   Genes: WP_084830272.1

17. D-galactose transport via ABC system (GALabc), EC 3.6.3.17
   ATP [cytosol] + H2O [cytosol] + D-Galactose [extracellular space] -> ADP [cytosol] + D-Galactose [cytosol] + H+ [cytosol] + Phosphate [cytosol]
   Genes: WP_062312300.1 and WP_062312302.1 and WP_062312305.1

18. Galactitol transport via PEP:Pyr PTS (GALTpts)
   Phosphoenolpyruvate [cytosol] + Galactitol [extracellular space] -> Galactitol 1-phosphate [cytosol] + Pyruvate [cytosol]

19. D-glucose transport via ABC system (GLCabc), EC 3.6.3.17
   ATP [cytosol] + H2O [cytosol] + D-Glucose [extracellular space] -> ADP [cytosol] + D-Glucose [cytosol] + H+ [cytosol] + Phosphate [cytosol]
   Genes: WP_062312300.1 and WP_062312302.1 and WP_062312305.1

20. L-glutamine transport via ABC system (GLNabc), EC 3.6.3.21
   ATP [cytosol] + H2O [cytosol] + L-Glutamine [extracellular space] -> ADP [cytosol] + L-Glutamine [cytosol] + H+ [cytosol] + Phosphate [cytosol]
   Genes: WP_062312981.1 and WP_062312983.1 and WP_062312985.1

21. L-glutamate transport via ABC system (GLUabc), EC 3.6.3.21
   ATP [cytosol] + H2O [cytosol] + L-Glutamate [extracellular space] -> ADP [cytosol] + L-Glutamate [cytosol] + H+ [cytosol] + Phosphate [cytosol]
   Genes: WP_062310972.1 and WP_062310974.1

22. Glucan transport via ATP transporter (GLUCAN2abc)
   ATP [cytosol] + H2O [cytosol] + Beta-1,3/1,4-glucan (Barley, n=6, Glc beta1->3,4 Glc) [extracellular space] -> ADP [cytosol] + H+ [cytosol] + Phosphate [cytosol] + Beta-1,3/1,4-glucan (Barley, n=6, Glc beta1->3,4 Glc) [cytosol]

23. Glucan transport via ATP transporter (GLUCANabc)
   ATP [cytosol] + H2O [cytosol] + Beta-1,3/1,4-glucan (Barley, n=4, Glc beta1->3,4 Glc) [extracellular space] -> ADP [cytosol] + H+ [cytosol] + Phosphate [cytosol] + Beta-1,3/1,4-glucan (Barley, n=4, Glc beta1->3,4 Glc) [cytosol]

24. Glycine betaine transport via ABC system (GLYBabc)
   ATP [cytosol] + H2O [cytosol] + Glycine betaine [extracellular space] -> ADP [cytosol] + Glycine betaine [cytosol] + H+ [cytosol] + Phosphate [cytosol]
   Genes: WP_062310473.1 and WP_062310481.1 and WP_084830001.1

25. Glycine betaine transport via proton symport, reversible (GLYBt2r)
   Glycine betaine [extracellular space] + H+ [extracellular space] <-> Glycine betaine [cytosol] + H+ [cytosol]
   Genes: WP_062311416.1

26. Hexadecanoate transport via proton symport (HDCAt2pp)
   H+ [periplasm] + Hexadecanoate (n-C16:0) [periplasm] -> H+ [cytosol] + Hexadecanoate (n-C16:0) [cytosol]
   Genes: WP_062311262.1

27. L histidine reversible transport via proton symport (HISt2r)
   H+ [extracellular space] + L-Histidine [extracellular space] <-> H+ [cytosol] + L-Histidine [cytosol]
   Genes: WP_084830155.1

28. Lactose transport via ABC system (import) (LCTSabc)
   ATP [cytosol] + H2O [cytosol] + Lactose [extracellular space] -> ADP [cytosol] + H+ [cytosol] + Lactose [cytosol] + Phosphate [cytosol]
   Genes: (WP_062311312.1 and WP_062314717.1 and WP_082227350.1) or (WP_062314087.1 and WP_062314717.1 and WP_082101395.1)

29. L LACt3 (L_LACt3)
   L-Lactate [cytosol] + H+ [extracellular space] -> H+ [cytosol] + L-Lactate [extracellular space]
   Genes: WP_084829981.1

30. Laminoribiose transport via ABC-transporter (LMN2abc)
   ATP [cytosol] + H2O [cytosol] + Laminaribiose [extracellular space] -> ADP [cytosol] + H+ [cytosol] + Phosphate [cytosol] + Laminaribiose [cytosol]
   Genes: WP_062312300.1 and WP_062312302.1 and WP_062312305.1

31. Maltose transport via ABC system (MALTabc), EC 3.6.3.19
   ATP [cytosol] + H2O [cytosol] + Maltose [extracellular space] -> ADP [cytosol] + H+ [cytosol] + Maltose [cytosol] + Phosphate [cytosol]
   Genes: (WP_062311980.1 and WP_062312305.1 and WP_062314002.1) or (WP_062312300.1 and WP_062312302.1 and WP_062312305.1)

32. Malate transport via diffusion (periplasm to cytosol) (MALtpp)
   H+ [periplasm] + L-Malate [periplasm] <-> H+ [cytosol] + L-Malate [cytosol]

33. Maltotriose transport via ABC system (MALTTRabc), EC 3.6.3
   ATP [cytosol] + H2O [cytosol] + Maltotriose [extracellular space] -> ADP [cytosol] + H+ [cytosol] + Maltotriose [cytosol] + Phosphate [cytosol]
   Genes: WP_062312300.1 and WP_062312302.1 and WP_062312305.1

34. Mannotetraose transport via ABC transporter (MANTTRabc)
   ATP [cytosol] + H2O [cytosol] + Mannotetraose [extracellular space] -> ADP [cytosol] + H+ [cytosol] + Phosphate [cytosol] + Mannotetraose [cytosol]

35. Melibiose transport via ABC system (import) (MELIBabc)
   ATP [cytosol] + H2O [cytosol] + Melibiose [extracellular space] -> ADP [cytosol] + H+ [cytosol] + Melibiose [cytosol] + Phosphate [cytosol]
   Genes: WP_062312300.1 and WP_062312302.1 and WP_062312305.1

36. Magnesium transport in/out via permease (no H+) (MGt5)
   Magnesium [extracellular space] -> Magnesium [cytosol]
   Genes: WP_062311996.1

37. Manganese transport via ABC system (MNabc), EC 3.6.3.35
   ATP [cytosol] + H2O [cytosol] + Mn2+ [extracellular space] -> ADP [cytosol] + H+ [cytosol] + Mn2+ [cytosol] + Phosphate [cytosol]
   Genes: WP_062313659.1 and WP_082101492.1

38. Manganese transport in via proton symport (MNt2)
   H+ [extracellular space] + Mn2+ [extracellular space] -> H+ [cytosol] + Mn2+ [cytosol]
   Genes: WP_082101646.1

39. Sodium proton antiporter (H:NA is 2) (NAt3_2)
   Sodium [cytosol] + 2 H+ [extracellular space] -> 2 H+ [cytosol] + Sodium [extracellular space]
   Genes: WP_082101306.1

40. O-antigen unit (O5) translocase (OAO5t3pp)
   H+ [periplasm] + Undecaprenyl diphosphate galactose-rhamnose-mannose-abequose-acetyl [cytosol] -> H+ [cytosol] + Undecaprenyl diphosphate galactose-rhamnose-mannose-abequose-acetyl [periplasm]

41. O-antigen unit (O5) translocase (OAO5t3ex)
   Undecaprenyl diphosphate galactose-rhamnose-mannose-abequose-acetyl [periplasm] -> Undecaprenyl diphosphate galactose-rhamnose-mannose-abequose-acetyl [extracellular space]

42. Pdima translocase (PDIMAT)
   Phthiocerol dimycocerosate A (Mtb) [cytosol] -> Phthiocerol dimycocerosate A (Mtb) [extracellular space]

43. Phosphate transport via ABC system (PIabc), EC 3.6.3.27
   ATP [cytosol] + H2O [cytosol] + Phosphate [extracellular space] -> ADP [cytosol] + H+ [cytosol] + 2 Phosphate [cytosol]
   Genes: WP_062311140.1

44. L-proline transport via ABC system (PROabc)
   ATP [cytosol] + H2O [cytosol] + L-Proline [extracellular space] -> ADP [cytosol] + H+ [cytosol] + Phosphate [cytosol] + L-Proline [cytosol]
   Genes: WP_062310473.1 and WP_062310481.1 and WP_084830001.1

45. Putrescine transport via ABC system (PTRCabc), EC 3.6.3.31
   ATP [cytosol] + H2O [cytosol] + Putrescine [extracellular space] -> ADP [cytosol] + H+ [cytosol] + Phosphate [cytosol] + Putrescine [cytosol]
   Genes: WP_062314221.1 and WP_062314224.1 and WP_062314227.1 and WP_062314386.1

46. D-ribose transport via ABC system (RIBabc), EC 3.6.3.17
   ATP [cytosol] + H2O [cytosol] + D-Ribose [extracellular space] -> ADP [cytosol] + H+ [cytosol] + Phosphate [cytosol] + D-Ribose [cytosol]
   Genes: WP_062310527.1 and WP_062310529.1 and WP_062310534.1 and WP_062310538.1

47. L-serine transport via ABC system (periplasm) (SERabcpp)
   ATP [cytosol] + H2O [cytosol] + L-Serine [periplasm] -> ADP [cytosol] + H+ [cytosol] + Phosphate [cytosol] + L-Serine [cytosol]
   Genes: WP_062311866.1 and WP_062311867.1 and WP_062311868.1 and WP_062311869.1 and WP_062311870.1

48. Sulfate transport in via proton symport (SO4t2)
   H+ [extracellular space] + Sulfate [extracellular space] -> H+ [cytosol] + Sulfate [cytosol]
   Genes: WP_062314249.1

49. Spermidine transport via ABC system (SPMDabc), EC 3.6.3.31
   ATP [cytosol] + H2O [cytosol] + Spermidine [extracellular space] -> ADP [cytosol] + H+ [cytosol] + Phosphate [cytosol] + Spermidine [cytosol]
   Genes: WP_062314221.1 and WP_062314224.1 and WP_062314227.1 and WP_062314386.1

50. Sucrose transport via PEP:Pyr PTS (SUCpts)
   Phosphoenolpyruvate [cytosol] + Sucrose [extracellular space] -> Pyruvate [cytosol] + Sucrose 6-phosphate [cytosol]

51. Sulfate transport via ABC system (SULabc), EC 3.6.3.25
   ATP [cytosol] + H2O [cytosol] + Sulfate [extracellular space] -> ADP [cytosol] + H+ [cytosol] + Phosphate [cytosol] + Sulfate [cytosol]
   Genes: WP_062314080.1

52. Thymidine transport in via proton symport (THMDt2)
   H+ [extracellular space] + Thymidine [extracellular space] -> H+ [cytosol] + Thymidine [cytosol]

53. Trehalose transport via PEP:Pyr PTS (TREpts), EC 2.7.1.69
   Phosphoenolpyruvate [cytosol] + Trehalose [extracellular space] -> Pyruvate [cytosol] + Alpha,alpha'-Trehalose 6-phosphate [cytosol]

54. Thiosulfate transport via ABC system (TSULabc), EC 3.6.3.25
   ATP [cytosol] + H2O [cytosol] + Thiosulfate [extracellular space] -> ADP [cytosol] + H+ [cytosol] + Phosphate [cytosol] + Thiosulfate [cytosol]
   Genes: WP_062314080.1

55. Tetradecanoate transport via proton symport (TTDCAt2pp)
   H+ [periplasm] + Tetradecanoate (n-C14:0) [periplasm] -> H+ [cytosol] + Tetradecanoate (n-C14:0) [cytosol]
   Genes: WP_084830046.1

56. Uracil transport in via proton symport (URAt2)
   H+ [extracellular space] + Uracil [extracellular space] -> H+ [cytosol] + Uracil [cytosol]
   Genes: WP_062313099.1

57. Xylotriose ABC transport (XYL3abc)
   ATP [cytosol] + H2O [cytosol] + Xylotriose [extracellular space] -> ADP [cytosol] + H+ [cytosol] + Phosphate [cytosol] + Xylotriose [cytosol]

58. D-xylose transport via ABC system (XYLabc)
   ATP [cytosol] + H2O [cytosol] + D-Xylose [extracellular space] -> ADP [cytosol] + H+ [cytosol] + Phosphate [cytosol] + D-Xylose [cytosol]
   Genes: WP_062313083.1 and WP_062313086.1 and WP_062313089.1

59. Oligo-xylan ABC transport (XYLANabc)
   ATP [cytosol] + H2O [cytosol] + Xylan (4 backbone units, 1 glcur side chain) [extracellular space] -> ADP [cytosol] + H+ [cytosol] + Phosphate [cytosol] + Xylan (4 backbone units, 1 glcur side chain) [cytosol]

60. Xylobiose ABC transport (XYLBabc)
   ATP [cytosol] + H2O [cytosol] + Xylobiose [extracellular space] -> ADP [cytosol] + H+ [cytosol] + Phosphate [cytosol] + Xylobiose [cytosol]

61. Zinc transport via ABC system (ZNabc), EC 3.6.3.5
   ATP [cytosol] + H2O [cytosol] + Zinc [extracellular space] -> ADP [cytosol] + H+ [cytosol] + Phosphate [cytosol] + Zinc [cytosol]
   Genes: WP_062313659.1 and WP_082101492.1

62. Copper transport via ABC system (Cuabc), EC 3.6.3.4
   ATP [cytosol] + H2O [cytosol] + Cu2+ [extracellular space] -> ADP [cytosol] + Cu2+ [cytosol] + H+ [cytosol] + Phosphate [cytosol]
   Genes: WP_062313174.1

63. Copper export via ATPase (Cut1), EC 3.6.3.4
   ATP [cytosol] + Cu2+ [cytosol] + H2O [cytosol] -> ADP [cytosol] + H+ [cytosol] + Phosphate [cytosol] + Cu2+ [extracellular space]
   Genes: WP_062313174.1 or WP_062314120.1 or WP_084830177.1

64. Formate transport in via proton symport (FORt2)
   Formate [extracellular space] + H+ [extracellular space] -> Formate [cytosol] + H+ [cytosol]
   Genes: WP_062313773.1

65. Formate transport out via proton antiport (FORt3)
   Formate [cytosol] + H+ [extracellular space] -> H+ [cytosol] + Formate [extracellular space]
   Genes: WP_062313773.1

66. Potassium transport via uniport (facilitated diffusion) (Kt1)
   Potassium [extracellular space] -> Potassium [cytosol]
   Genes: WP_062313763.1

67. NAKtr
   Potassium [cytosol] + Sodium [extracellular space] -> Sodium [cytosol] + Potassium [extracellular space]
   Genes: WP_084830247.1

68. Nitrite transport in via proton symport, reversible (NO2t2r)
   H+ [extracellular space] + Nitrite [extracellular space] <-> H+ [cytosol] + Nitrite [cytosol]
   Genes: WP_062313773.1 or WP_084830008.1

69. Nitrite transport out via proton antiport (NO2t3)
   Nitrite [cytosol] + H+ [extracellular space] -> H+ [cytosol] + Nitrite [extracellular space]
   Genes: WP_084830008.1

Genes: WP_082227031.1, WP_084830262.1, WP_062312720.1, WP_062311085.1, WP_062313174.1, WP_062314120.1, WP_084830177.1, WP_062311595.1, WP_084830046.1, WP_062314691.1, WP_062310744.1, WP_062310747.1, WP_062310749.1, WP_062313773.1, WP_062310933.1, WP_062310938.1, WP_062310935.1, WP_084830272.1, WP_062312300.1, WP_062312302.1, WP_062312305.1, WP_062312981.1, WP_062312983.1, WP_062312985.1, WP_062310972.1, WP_062310974.1, WP_062310473.1, WP_062310481.1, WP_084830001.1, WP_062311416.1, WP_062311262.1, WP_084830155.1, WP_062313763.1, WP_062311312.1, WP_062314717.1, WP_082227350.1, WP_062314087.1, WP_082101395.1, WP_084829981.1, WP_062311980.1, WP_062314002.1, WP_062311996.1, WP_062313659.1, WP_082101492.1, WP_082101646.1, WP_084830247.1, WP_082101306.1, WP_084830008.1, WP_062311140.1, WP_062314221.1, WP_062314224.1, WP_062314227.1, WP_062314386.1, WP_062310527.1, WP_062310529.1, WP_062310534.1, WP_062310538.1, WP_062311866.1, WP_062311867.1, WP_062311868.1, WP_062311869.1, WP_062311870.1, WP_062314249.1, WP_062314080.1, WP_062313099.1, WP_062313083.1, WP_062313086.1, WP_062313089.1